Pathway: Ribosome - Komagataeibacter oboediens
KEGG pathway koi03010
Organism: Komagataeibacter oboediens (Prokaryotes > Bacteria > Alphaproteobacteria > Komagataeibacter)
Derived from the reference map by orthology, which does not show that the pathway is active here.
Class: Genetic Information Processing > Translation

Genes:
  rpsA (LV478_18160): 30S ribosomal protein S1 [K02945]
  rpsB (LV478_15890): 30S ribosomal protein S2 [K02967]
  rpsC (LV478_17900): 30S ribosomal protein S3 [K02982]
  rpsD (LV478_08355): 30S ribosomal protein S4 [K02986]
  rpsE (LV478_17845): 30S ribosomal protein S5 [K02988]
  rpsF (LV478_17600): 30S ribosomal protein S6 [K02990]
  rpsG (LV478_17945): 30S ribosomal protein S7 [K02992]
  rpsH (LV478_17860): 30S ribosomal protein S8 [K02994]
  rpsI (LV478_07040): 30S ribosomal protein S9 [K02996]
  rpsJ (LV478_17935): 30S ribosomal protein S10 [K02946]
  rpsK (LV478_17815): 30S ribosomal protein S11 [K02948]
  rpsL (LV478_17950): 30S ribosomal protein S12 [K02950]
  rpsM (LV478_17820): 30S ribosomal protein S13 [K02952]
  rpsN (LV478_17865): 30S ribosomal protein S14 [K02954]
  rpsO (LV478_06175): 30S ribosomal protein S15 [K02956]
  rpsP (LV478_17250): 30S ribosomal protein S16 [K02959]
  rpsQ (LV478_17885): 30S ribosomal protein S17 [K02961]
  rpsR (LV478_17595): 30S ribosomal protein S18 [K02963]
  rpsS (LV478_17910): 30S ribosomal protein S19 [K02965]
  rpsT (LV478_10240): 30S ribosomal protein S20 [K02968]
  rpsU (LV478_17195): 30S ribosomal protein S21 [K02970]
  rplA (LV478_17980): 50S ribosomal protein L1 [K02863]
  rplB (LV478_17915): 50S ribosomal protein L2 [K02886]
  rplC (LV478_17930): 50S ribosomal protein L3 [K02906]
  rplD (LV478_17925): 50S ribosomal protein L4 [K02926]
  rplE (LV478_17870): 50S ribosomal protein L5 [K02931]
  rplF (LV478_17855): 50S ribosomal protein L6 [K02933]
  rplL (LV478_17965): 50S ribosomal protein L7/L12 [K02935]
  rplI (LV478_17590): 50S ribosomal protein L9 [K02939]
  rplJ (LV478_17970): 50S ribosomal protein L10 [K02864]
  rplK (LV478_17985): 50S ribosomal protein L11 [K02867]
  rplM (LV478_07035): 50S ribosomal protein L13 [K02871]
  rplN (LV478_17880): 50S ribosomal protein L14 [K02874]
  rplO (LV478_17835): 50S ribosomal protein L15 [K02876]
  rplP (LV478_17895): 50S ribosomal protein L16 [K02878]
  rplQ (LV478_17805): 50S ribosomal protein L17 [K02879]
  rplR (LV478_17850): 50S ribosomal protein L18 [K02881]
  rplS (LV478_17235): 50S ribosomal protein L19 [K02884]
  rplT (LV478_15705): 50S ribosomal protein L20 [K02887]
  rplU (LV478_16555): 50S ribosomal protein L21 [K02888]
  rplV (LV478_17905): 50S ribosomal protein L22 [K02890]
  LV478_17920: 50S ribosomal protein L23 [K02892]
  rplX (LV478_17875): 50S ribosomal protein L24 [K02895]
  LV478_07315: 50S ribosomal protein L25/general stress protein Ctc [K02897]
  rpmA (LV478_16560): 50S ribosomal protein L27 [K02899]
  rpmB (LV478_17120): 50S ribosomal protein L28 [K02902]
  rpmC (LV478_17890): 50S ribosomal protein L29 [K02904]
  rpmD (LV478_17840): 50S ribosomal protein L30 [K02907]
  rpmE (LV478_09240): 50S ribosomal protein L31 [K02909]
  rpmF (LV478_17175): 50S ribosomal protein L32 [K02911]
  rpmG (LV478_16015): 50S ribosomal protein L33 [K02913]
  rpmH (LV478_08600): 50S ribosomal protein L34 [K02914]
  rpmI (LV478_15700): 50S ribosomal protein L35 [K02916]
  ykgO (LV478_06880): type B 50S ribosomal protein L36 [K02919]
